L-lysine biosynthesis via DAP pathway in Thermotoga petrophila RKU-10

Class: Amino-acid biosynthesis. Proteins placed by automatic annotation (unreviewed entries).

Sub-pathway: (S)-tetrahydrodipicolinate from L-aspartate
Step 1 of 4: aspartate kinase (EC 2.7.2.4). Genes: Tnap_1291 (D2C3S2), Tnap_0327 (D2C644)
  L-aspartate + ATP = 4-phospho-L-aspartate + ADP [RHEA:23776]
Step 3 of 4: 4-hydroxy-tetrahydrodipicolinate synthase (EC 4.3.3.7). Genes: dapA (Tnap_1288, D2C3R9)
  L-aspartate 4-semialdehyde + pyruvate = (2S,4S)-4-hydroxy-2,3,4,5-tetrahydrodipicolinate + H2O + H(+) [RHEA:34171]
Step 4 of 4: 4-hydroxy-tetrahydrodipicolinate reductase (EC 1.17.1.8). Genes: dapB (Tnap_1289, D2C3S0)
  (S)-2,3,4,5-tetrahydrodipicolinate + NAD(+) + H2O = (2S,4S)-4-hydroxy-2,3,4,5-tetrahydrodipicolinate + NADH + H(+) [RHEA:35323]
  (S)-2,3,4,5-tetrahydrodipicolinate + NADP(+) + H2O = (2S,4S)-4-hydroxy-2,3,4,5-tetrahydrodipicolinate + NADPH + H(+) [RHEA:35331]

Sub-pathway: LL-2,6-diaminopimelate from (S)-tetrahydrodipicolinate (acetylase route)
Step 1 of 3: tetrahydrodipicolinate N-acetyltransferase (EC 2.3.1.89). Genes: dapH (Tnap_1290, D2C3S1)
  (S)-2,3,4,5-tetrahydrodipicolinate + acetyl-CoA + H2O = L-2-acetamido-6-oxoheptanedioate + CoA [RHEA:13085]

Sub-pathway: DL-2,6-diaminopimelate from LL-2,6-diaminopimelate
Step 1 of 1: diaminopimelate epimerase (EC 5.1.1.7). Genes: Tnap_1287 (D2C3R8)
  (2S,6S)-2,6-diaminopimelate = meso-2,6-diaminopimelate [RHEA:15393]

Sub-pathway: L-lysine from DL-2,6-diaminopimelate
Step 1 of 1: diaminopimelate decarboxylase (EC 4.1.1.20). Genes: lysA (Tnap_1292, D2C3S3)
  meso-2,6-diaminopimelate + H(+) = L-lysine + CO2 [RHEA:15101]
